A KEGG organism pathway
Organism: Hydrogenophaga crocea (Prokaryotes > Bacteria > Betaproteobacteria > Hydrogenophaga)
Projected from a reference pathway through KEGG orthologs, so not all of it need apply to this organism.

Reaction sequence 1 (genes listed for only part of it):
1. Phenylacetic acid => Phenylacetyl-CoA. ATP + Phenylacetic acid + CoA <=> AMP + Diphosphate + Phenylacetyl-CoA (R02539, EC 6.2.1.30). Catalysed by phenylacetate-CoA ligase: paaF (G9Q37_12380).
2. Phenylacetyl-CoA => 2-(1,2-Epoxy-1,2-dihydrophenyl)acetyl-CoA. Phenylacetyl-CoA + Oxygen + NADPH + H+ <=> 2-(1,2-Epoxy-1,2-dihydrophenyl)acetyl-CoA + H2O + NADP+ (R09838, EC 1.14.13.149). Catalysed by ring-1,2-phenylacetyl-CoA epoxidase subunit PaaA: paaA (G9Q37_19395); ring-1,2-phenylacetyl-CoA epoxidase subunit PaaB: paaB (G9Q37_19390); ring-1,2-phenylacetyl-CoA epoxidase subunit PaaC: paaC (G9Q37_19385); ring-1,2-phenylacetyl-CoA epoxidase subunit PaaD: paaJ (G9Q37_19380); ring-1,2-phenylacetyl-CoA epoxidase subunit PaaE: G9Q37_19375.
3. 2-(1,2-Epoxy-1,2-dihydrophenyl)acetyl-CoA <=> 2-Oxepin-2(3H)-ylideneacetyl-CoA (R09837, EC 5.3.3.18). Catalysed by 2-(1,2-epoxy-1,2-dihydrophenyl)acetyl-CoA isomerase: G9Q37_12390.
4. 2-Oxepin-2(3H)-ylideneacetyl-CoA => 3-Oxo-5,6-dehydrosuberyl-CoA semialdehyde. Reaction R09836. No gene is listed for this step.
5. 3-Oxo-5,6-dehydrosuberyl-CoA semialdehyde => 3-Oxo-5,6-dehydrosuberyl-CoA. Reaction R09820. No gene is listed for this step.
6. 3-Oxo-5,6-dehydrosuberyl-CoA => 5-Carboxy-2-pentenoyl-CoA. 3-Oxo-5,6-dehydrosuberyl-CoA + CoA <=> 5-Carboxy-2-pentenoyl-CoA + Acetyl-CoA (R09839, EC 2.3.1.223). Catalysed by 2-(1,2-epoxy-1,2-dihydrophenyl)acetyl-CoA isomerase: G9Q37_12390.
7. 5-Carboxy-2-pentenoyl-CoA => (3S)-3-Hydroxyadipyl-CoA. 5-Carboxy-2-pentenoyl-CoA + H2O <=> (3S)-3-Hydroxyadipyl-CoA (R06942, EC 4.2.1.17). Catalysed by enoyl-CoA hydratase: G9Q37_12395.
8. (3S)-3-Hydroxyadipyl-CoA => 3-Oxoadipyl-CoA. (3S)-3-Hydroxyadipyl-CoA + NAD+ <=> 3-Oxoadipyl-CoA + NADH + H+ (R06941, EC 1.1.1.157). Catalysed by 3-hydroxybutyryl-CoA dehydrogenase: G9Q37_06275, G9Q37_13280.
9. 3-Oxoadipyl-CoA => Succinyl-CoA. Reaction R00829. No gene is listed for this step.

Further reactions:
  trans-Cinnamate => cis-3-(3-Carboxyethenyl)-3,5-cyclohexadiene-1,2-diol. trans-Cinnamate + Oxygen + NADH + H+ <=> cis-3-(3-Carboxyethenyl)-3,5-cyclohexadiene-1,2-diol + NAD+ (R06783, EC 1.14.12.19). Catalysed by 3-phenylpropionate/trans-cinnamate dioxygenase ferredoxin reductase component: G9Q37_15460, G9Q37_15475, G9Q37_17245.
  trans-3-Hydroxycinnamate => trans-2,3-Dihydroxycinnamate. trans-3-Hydroxycinnamate + Oxygen + NADH + H+ <=> trans-2,3-Dihydroxycinnamate + H2O + NAD+ (R06787, EC 1.14.13.127). Catalysed by 3-(3-hydroxy-phenyl)propionate hydroxylase: G9Q37_11895, G9Q37_06975.
  2-Hydroxy-2,4-pentadienoate => 4-Hydroxy-2-oxopentanoate. 2-Hydroxy-2,4-pentadienoate + H2O <=> 4-Hydroxy-2-oxopentanoate (R02601, EC 4.2.1.80). Catalysed by 2-keto-4-pentenoate hydratase: G9Q37_04535.
  3-(3-Hydroxyphenyl)propanoic acid => 3-(2,3-Dihydroxyphenyl)propanoate. 3-(3-Hydroxyphenyl)propanoic acid + Oxygen + NADH + H+ <=> 3-(2,3-Dihydroxyphenyl)propanoate + H2O + NAD+ (R06786, EC 1.14.13.127). Catalysed by 3-(3-hydroxy-phenyl)propionate hydroxylase: G9Q37_11895, G9Q37_06975.
  Phenylpropanoate => cis-3-(Carboxy-ethyl)-3,5-cyclo-hexadiene-1,2-diol. Phenylpropanoate + Oxygen + NADH + H+ <=> cis-3-(Carboxy-ethyl)-3,5-cyclo-hexadiene-1,2-diol + NAD+ (R06782, EC 1.14.12.19). Catalysed by 3-phenylpropionate/trans-cinnamate dioxygenase ferredoxin reductase component: G9Q37_15460, G9Q37_15475, G9Q37_17245.
  Phenylacetyl-CoA => Phenylacetic acid. Phenylacetyl-CoA + H2O <=> Phenylacetic acid + CoA (R09840, EC 3.1.2.-). Catalysed by acyl-CoA thioesterase: paaI (G9Q37_12385).
  Phenylpyruvate <=> L-Phenylalanine. L-Phenylalanine + 2-Oxoglutarate <=> Phenylpyruvate + L-Glutamate (R00694, EC 2.6.1.57, 2.6.1.9). Catalysed by histidinol-phosphate aminotransferase: G9Q37_20885; aromatic-amino-acid transaminase: G9Q37_06765.
  D-Phenylalanine => Phenylpyruvate. D-Phenylalanine + H2O + Quinone <=> Phenylpyruvate + Ammonia + Hydroquinone (R01374, EC 1.4.5.1). Catalysed by D-amino-acid dehydrogenase: G9Q37_05160, G9Q37_17675, G9Q37_21615.
  Phenylpyruvate => 2-Hydroxyphenylacetate. Phenylpyruvate + Oxygen <=> 2-Hydroxyphenylacetate + CO2 (R01372, EC 1.13.11.27). Catalysed by 4-hydroxyphenylpyruvate dioxygenase: G9Q37_20025, hppD (G9Q37_19075).
  D-Phenylalanine <=> Phenylpyruvate. D-Phenylalanine + 2-Oxoglutarate <=> Phenylpyruvate + D-Glutamate (R01582, EC 2.6.1.21). Catalysed by D-alanine transaminase: G9Q37_15980.
  2-Phenylacetamide => Phenylacetic acid. 2-Phenylacetamide + H2O <=> Phenylacetic acid + Ammonia (R02540, EC 3.5.1.4). Catalysed by amidase: G9Q37_20505.
  L-Phenylalanine => 2-Phenylacetamide. L-Phenylalanine + Oxygen <=> 2-Phenylacetamide + CO2 (R00698, EC 1.11.1.21). Catalysed by catalase-peroxidase: katG (G9Q37_18905).
  L-Phenylalanine => L-Tyrosine. Tetrahydrobiopterin + L-Phenylalanine + Oxygen <=> Dihydrobiopterin + L-Tyrosine + H2O (R01795, EC 1.14.16.1). Catalysed by phenylalanine-4-hydroxylase: G9Q37_19070.

The pathway described above: Phenylalanine metabolism - Hydrogenophaga crocea
KEGG pathway hcz00360
Class: Metabolism > Amino acid metabolism
